UDP-glucose and UDP-galactose biosynthesis in Physcomitrium patens

Organism: Physcomitrium patens. PlantSEED functional roles with their genes and reactions; genes were assigned by protein similarity to curated Arabidopsis enzymes.

Inorganic pyrophosphatase (EC 3.6.1.1)
  genes: Phpat.003G070600.1, Phpat.012G070500.1, Phpat.003G070400.1, Phpat.013G056600.1, Phpat.025G019000.1, Phpat.006G040600.1, Phpat.005G077100.1
  H2O + PPi => 2 Phosphate + H+
Pyrophosphate-energized proton pump (EC 3.6.1.1)
  genes: Phpat.001G143900.1, Phpat.017G038700.1, Phpat.001G008500.1, Phpat.001G008700.1, Phpat.001G008600.1
  H2O + PPi => 2 Phosphate + H+
UTP--glucose-1-phosphate uridylyltransferase (EC 2.7.7.9)
  genes: Phpat.001G001100.1, Phpat.011G002400.1
  UTP + H+ + Glucose-1-phosphate <=> PPi + UDP-glucose
UDP-glucose 4-epimerase (EC 5.1.3.2)
  genes: Phpat.024G074800.1, Phpat.013G017700.1, Phpat.003G007800.1, Phpat.008G089700.1, Phpat.020G016300.1
  UDP-glucose <=> UDP-galactose
Phosphoglucomutase (EC 5.4.2.2)
  genes: Phpat.016G084800.1, Phpat.025G037800.1, Phpat.015G011500.1, Phpat.009G021400.1
  Glucose-1-phosphate <=> alpha-D-Glucose 6-phosphate
Sucrose synthase (EC 2.4.1.13)
  genes: Phpat.005G072500.1, Phpat.001G136000.1, Phpat.019G020100.1, Phpat.010G044300.1
  UDP-glucose + beta-D-Fructose <=> UDP + H+ + Sucrose

Class: Carbohydrates